Glycerophospholipid metabolism - Eshraghiella crossota
KEGG pathway bcro00564
Organism: Eshraghiella crossota (Prokaryotes > Bacteria > Clostridia > Eshraghiella)
Genes are placed on KEGG's reference pathway by orthology. The organism may not use every step.
Class: Metabolism > Lipid metabolism

Reactions:
- sn-Glycerol 3-phosphate <=> Glycerone phosphate. sn-Glycerol 3-phosphate + NAD+ <=> Glycerone phosphate + NADH + H+ (R00842, EC 1.1.1.94). Catalysed by glycerol-3-phosphate dehydrogenase (NAD(P)+): NQ527_06220.
- Glycerone phosphate => sn-Glycerol 1-phosphate. sn-Glycerol 1-phosphate + NAD+ <=> Glycerone phosphate + NADH + H+ (R05679, EC 1.1.1.261). Catalysed by glycerol-1-phosphate dehydrogenase [NAD(P)+]: NQ527_09705.
- Glycerone phosphate => sn-Glycerol 1-phosphate. sn-Glycerol 1-phosphate + NADP+ <=> Glycerone phosphate + NADPH + H+ (R05680, EC 1.1.1.261). Catalysed by glycerol-1-phosphate dehydrogenase [NAD(P)+]: NQ527_09705.
- sn-Glycerol 3-phosphate <=> Glycerone phosphate. sn-Glycerol 3-phosphate + NADP+ <=> Glycerone phosphate + NADPH + H+ (R00844, EC 1.1.1.94). Catalysed by glycerol-3-phosphate dehydrogenase (NAD(P)+): NQ527_06220.
- CDP-diacylglycerol => Phosphatidylglycerophosphate. CDP-diacylglycerol + sn-Glycerol 3-phosphate <=> CMP + Phosphatidylglycerophosphate (R01801, EC 2.7.8.5). Catalysed by CDP-diacylglycerol---glycerol-3-phosphate 3-phosphatidyltransferase: pgsA (NQ527_07530).
- Phosphatidylglycerophosphate => Phosphatidylglycerol. Phosphatidylglycerophosphate + H2O <=> Phosphatidylglycerol + Orthophosphate (R02029, EC 3.1.3.27). Catalysed by phosphatidylglycerophosphatase: NQ527_05910.
- CDP-diacylglycerol + Phosphatidylglycerol => Cardiolipin. Phosphatidylglycerol + CDP-diacylglycerol <=> Cardiolipin + CMP (R02030, EC 2.7.8.41). Catalysed by cardiolipin synthase (CMP-forming): NQ527_02840.
- Phosphatidylglycerol => Cardiolipin. 2 Phosphatidylglycerol <=> Cardiolipin + Glycerol (R07390, EC 2.7.8.-). Catalysed by cardiolipin synthase A/B: cls (NQ527_05125).
- Phosphatidylglycerol => Cardiolipin. Phosphatidylglycerol + Phosphatidylethanolamine <=> Cardiolipin + Ethanolamine (R11062, EC 2.7.8.-). Catalysed by cardiolipin synthase C: NQ527_02820.
